(S)-allantoin degradation in Pseudomonas trivialis

Class: Nitrogen metabolism. Proteins placed by automatic annotation (unreviewed entries).

Sub-pathway: (S)-ureidoglycolate from allantoate (aminidohydrolase route)
Step 1 of 1: allantoicase (EC 3.5.3.4). Genes: alc (AA957_23010, A0A0H5ACN5)
  allantoate + H2O = (S)-ureidoglycolate + urea [RHEA:11016]

Not placed at a step:
Member: ureidoglycolate lyase (EC 4.3.2.3). Genes: allA (AA957_23005, A0A0H5AFK2)
  (S)-ureidoglycolate = urea + glyoxylate [RHEA:11304]
